Target: PPM1B
Organism: Homo sapiens
Evidence: text mining, prediction, high-throughput screens or automatic expansion of pathway diagrams; not curated as such by hand
Identifier: O75688
Protein name: Protein phosphatase 1B

Text-mined or predicted regulation:
FOS (Protein c-Fos) regulates transcription of PPM1B [PAZAR, DoRothEA confidence D; PMID 20139302]
Transcription factors without a cited paper, each regulates transcription of PPM1B: CEBPA, E2F4, ETS1, FOXA1, GATA3, HNF4A, SPI1, STAT1, TFAP2C [PAZAR, DoRothEA confidence D]; CEBPZ, IRF3, NR2C2 [ReMap, DoRothEA confidence D]; EGR1 [PAZAR, ReMap, DoRothEA confidence B]; EP300 [ENCODE-distal]; MITF [ARACNe-GTEx, PAZAR, DoRothEA confidence D]; NFYA, NFYB, PBX3, SP1 [ENCODE-proximal]